L-phenylalanine biosynthesis in Syntrophaceticus schinkii

Class: Amino-acid biosynthesis. Proteins placed by automatic annotation (unreviewed entries).

Sub-pathway: phenylpyruvate from prephenate
Step 1 of 1: prephenate dehydratase (EC 4.2.1.51). Genes: pheA (SSCH_1060018, A0A0B7MBN2)
  prephenate + H(+) = 3-phenylpyruvate + CO2 + H2O [RHEA:21648]
